A KEGG organism pathway
Organism: Salipiger profundus (Prokaryotes > Bacteria > Alphaproteobacteria > Salipiger)
Derived from the reference map by orthology, which does not show that the pathway is active here.

Reaction sequence 1
(1) Phosphatidate => CDP-diacylglycerol. CTP + Phosphatidate <=> Diphosphate + CDP-diacylglycerol (R01799, EC 2.7.7.41). Catalysed by phosphatidate cytidylyltransferase: Ga0080559_TMP4221.
(2) CDP-diacylglycerol => Phosphatidylserine. CDP-diacylglycerol + L-Serine <=> CMP + Phosphatidylserine (R01800, EC 2.7.8.8). Catalysed by CDP-diacylglycerol---serine O-phosphatidyltransferase: Ga0080559_TMP2491.
(3) Phosphatidylserine => Phosphatidylethanolamine. Phosphatidylserine <=> Phosphatidylethanolamine + CO2 (R02055, EC 4.1.1.65). Catalysed by phosphatidylserine decarboxylase: Ga0080559_TMP2492.

Further reactions
* sn-Glycero-3-phosphocholine => sn-Glycerol 3-phosphate + Choline. sn-Glycero-3-phosphocholine + H2O <=> Choline + sn-Glycerol 3-phosphate (R01030, EC 3.1.4.46). Catalysed by glycerophosphoryl diester phosphodiesterase: Ga0080559_TMP2806.
* sn-Glycerol 3-phosphate <=> Glycerone phosphate. sn-Glycerol 3-phosphate + NAD+ <=> Glycerone phosphate + NADH + H+ (R00842, EC 1.1.1.94). Catalysed by glycerol-3-phosphate dehydrogenase (NAD(P)+): Ga0080559_TMP1970, Ga0080559_TMP4076.
* 1-Acyl-sn-glycerol 3-phosphate => Phosphatidate. Phosphatidate + CoA <=> 1-Acyl-sn-glycerol 3-phosphate + Acyl-CoA (R02241, EC 2.3.1.51). Catalysed by 1-acyl-sn-glycerol-3-phosphate acyltransferase: Ga0080559_TMP1153.
* sn-Glycerol 3-phosphate <=> Glycerone phosphate. sn-Glycerol 3-phosphate + NADP+ <=> Glycerone phosphate + NADPH + H+ (R00844, EC 1.1.1.94). Catalysed by glycerol-3-phosphate dehydrogenase (NAD(P)+): Ga0080559_TMP1970, Ga0080559_TMP4076.
* sn-Glycerol 3-phosphate <=> Glycerone phosphate. sn-Glycerol 3-phosphate + FAD <=> Glycerone phosphate + FADH2 (R00848, EC 1.1.5.3). Catalysed by glycerol-3-phosphate dehydrogenase: Ga0080559_TMP1230, Ga0080559_TMP15, Ga0080559_TMP2884, Ga0080559_TMP3325, Ga0080559_TMP873.
* sn-Glycerol 3-phosphate => 1-Acyl-sn-glycerol 3-phosphate. Acyl phosphate + sn-Glycerol 3-phosphate <=> 1-Acyl-sn-glycerol 3-phosphate + Orthophosphate (R12241, EC 2.3.1.275). Catalysed by acyl phosphate:glycerol-3-phosphate acyltransferase: Ga0080559_TMP1313.
* Ethanolamine <=> Acetaldehyde. Ethanolamine <=> Acetaldehyde + Ammonia (R00749, EC 4.3.1.7). Catalysed by ethanolamine ammonia-lyase large subunit: Ga0080559_TMP3357; ethanolamine ammonia-lyase small subunit: Ga0080559_TMP3358.
* sn-Glycero-3-phosphoethanolamine => Ethanolamine + sn-Glycerol 3-phosphate. sn-Glycero-3-phosphoethanolamine + H2O <=> Ethanolamine + sn-Glycerol 3-phosphate (R01470, EC 3.1.4.46). Catalysed by glycerophosphoryl diester phosphodiesterase: Ga0080559_TMP2806.
* CDP-diacylglycerol => Phosphatidylglycerophosphate. CDP-diacylglycerol + sn-Glycerol 3-phosphate <=> CMP + Phosphatidylglycerophosphate (R01801, EC 2.7.8.5). Catalysed by CDP-diacylglycerol---glycerol-3-phosphate 3-phosphatidyltransferase: Ga0080559_TMP1240.
* Phosphatidylglycerophosphate => Phosphatidylglycerol. Phosphatidylglycerophosphate + H2O <=> Phosphatidylglycerol + Orthophosphate (R02029, EC 3.1.3.27). Catalysed by phosphatidylglycerophosphatase A: Ga0080559_TMP3520.
* Phosphatidylglycerol => Cardiolipin. 2 Phosphatidylglycerol <=> Cardiolipin + Glycerol (R07390, EC 2.7.8.-). Catalysed by cardiolipin synthase A/B: Ga0080559_TMP2676.
* CDP-diacylglycerol => Phosphatidylcholine. CDP-diacylglycerol + Choline <=> CMP + Phosphatidylcholine (R05794, EC 2.7.8.24). Catalysed by phosphatidylcholine synthase: Ga0080559_TMP1448.

Other genes on the map
* Ga0080559_TMP3266: lysophospholipase [K01048; EC 3.1.1.5]

This pathway is Glycerophospholipid metabolism - Salipiger profundus.
KEGG pathway tpro00564
Class: Metabolism > Lipid metabolism

Modules complete in this genome
* Phosphatidylethanolamine (PE) biosynthesis, PA => PS => PE (M00093)
